Protein homeostasis > protein quality control > smallHsp holdase chaperone activities > class-C-I protein
Brassica oleracea, MapMan bin assignment (PLAZA 5.0)

Identifier: 19.1.8.1
Parent bin: Protein homeostasis > protein quality control > smallHsp holdase chaperone activities

Genes assigned to this bin (7):
- BolC9t58086H
- BolC4t23662H
- BolC3t19333H
- BolC3t13796H
- BolC2t07326H
- BolC4t23663H
- BolC4t27386H
